# Chromatin organisation > DNA methylation > cytosine methylation reader activities > methylation reader (MBD10-11)

Organism: Marchantia polymorpha
Source: MapMan bin assignment (MapMan store resource 538)

Genes assigned to this bin (1):
- mapoly0042s0007

Identifier: 12.5.4.3
Parent bin: Chromatin organisation > DNA methylation > cytosine methylation reader activities
